Escherichia coli 141

Carbohydrate-active enzymes of this genome, by CAZy family (locus or protein name [GenBank protein]).
Taxonomy ID: 562
Lineage: cellular organisms; Bacteria; Pseudomonadati; Pseudomonadota; Gammaproteobacteria; Enterobacterales; Enterobacteriaceae; Escherichia
Glycoside Hydrolases (GH) in 55 proteins; GlycosylTransferases (GT) in 46 proteins; Carbohydrate Esterases (CE) in 6 proteins; Carbohydrate-Binding Modules (CBM) in 8 proteins

GH1
  C9E65_05000 [QCL57904.1]
  C9E65_06055 [QCL62171.1]
GH2
  C9E65_03980 [QCL57732.1]
  C9E65_22715 (LacZ) [QCL61009.1]
GH3
  C9E65_09135 [QCL58653.1]
  C9E65_17355 [QCL60070.1]
GH4
  C9E65_12655 [QCL59253.1]
  C9E65_00320 [QCL57069.1]
  C9E65_26815 [QCL61737.1]
GH8
  C9E65_01470 [QCL57278.1]
GH13
  C9E65_15330 (fragment) [QCL59715.1]
  C9E65_15325 (fragment) [QCL59714.1]
  C9E65_11445 [QCL59038.1]
  C9E65_01210 [QCL57233.1]
  C9E65_26145 (TreC) [QCL61618.1]
GH23
  C9E65_16305 [QCL59881.1]
  C9E65_06895 [QCL58237.1]
  C9E65_04630 [QCL57838.1]
  C9E65_25385 [QCL61489.1]
GH23+CBM50+CBM50
  C9E65_23900 [QCL61220.1]
GH24
  C9E65_10405 [QCL58876.1]
  C9E65_11040 [QCL58967.1]
  C9E65_09380 [QCL58694.1]
  C9E65_06495 (fragment) [QCL58169.1]
  C9E65_13675 [QCL59433.1]
  C9E65_18885 [QCL60332.1]
  C9E65_24370 [QCL61303.1]
  C9E65_17100 [QCL60024.1]
  C9E65_20340 [QCL60590.1]
  C9E65_14095 [QCL59498.1]
  C9E65_15815 [QCL59802.1]
GH25
  C9E65_09680 [QCL58748.1]
GH31
  C9E65_00780 [QCL57152.1]
  C9E65_28330 [QCL62005.1]
GH32
  C9E65_07905 [QCL58423.1]
GH37
  C9E65_01540 (TreF) [QCL57290.1]
GH63
  C9E65_03960 [QCL57728.1]
GH65
  C9E65_15290 [QCL59708.1]
GH73
  C9E65_17490 (FlgJ) [QCL60097.1]
GH77
  C9E65_02295 [QCL57432.1]
GH102
  C9E65_05555 [QCL58000.1]
GH103
  C9E65_06130 [QCL58106.1]
GH104
  C9E65_23465 [QCL61144.1]
  C9E65_16660 [QCL59944.1]
GH127
  C9E65_01180 [QCL57227.1]
GH186
  C9E65_17655 (MdoG) [QCL62284.1]
  C9E65_14955 (MdoD) [QCL59650.1]
GHnc
  C9E65_00560 (EtgA) [QCL57113.1]
  C9E65_01215 [QCL57234.1]
  C9E65_05330 [QCL57961.1]
  C9E65_17410 [QCL60081.1]
GT1
  C9E65_17890 [QCL60162.1]
GT2
  C9E65_09995 [QCL58808.1]
  C9E65_09890 [QCL58787.1]
  C9E65_00980 [QCL57190.1]
  C9E65_09985 [QCL58806.1]
  C9E65_09910 [QCL58791.1]
  C9E65_01920 [QCL57360.1]
  C9E65_01460 (BcsA) [QCL57276.1]
  C9E65_08450 [QCL58526.1]
  C9E65_18440 (PgaC) [QCL60251.1]
  C9E65_17650 [QCL60127.1]
GT4
  C9E65_09965 (WcaL) [QCL58802.1]
  C9E65_00915 [QCL57177.1]
  C9E65_00940 [QCL57182.1]
  C9E65_09935 (WcaI) [QCL58796.1]
  C9E65_10010 [QCL58810.1]
  C9E65_29205 [QCL62416.1]
GT5
  C9E65_02215 [QCL57417.1]
GT8
  C9E65_00935 [QCL57181.1]
  C9E65_00925 [QCL57179.1]
GT9
  C9E65_00955 [QCL57185.1]
  C9E65_00910 [QCL57176.1]
  C9E65_00950 [QCL57184.1]
GT19
  C9E65_24050 [QCL61243.1]
GT20
  C9E65_11765 [QCL59090.1]
GT26
  C9E65_28780 [QCL62079.1]
GT28
  C9E65_24835 (MurG) [QCL61388.1]
GT30
  C9E65_00905 [QCL57175.1]
GT35
  C9E65_02220 [QCL57418.1]
  C9E65_02290 [QCL57431.1]
GT44
  C9E65_04515 (fragment) [QCL57824.1]
  C9E65_29605 (ToxB) [QCL62476.1]
GT51
  C9E65_07105 [QCL58279.1]
  C9E65_02415 [QCL57454.1]
  C9E65_03285 [QCL57609.1]
  C9E65_24220 (MrcB) [QCL61275.1]
GT56
  C9E65_28790 [QCL62081.1]
GT83
  C9E65_08435 [QCL58523.1]
GT119
  C9E65_21205 [QCL60733.1]
  C9E65_24840 [QCL61389.1]
GT120
  C9E65_28785 [QCL62080.1]
GT121
  C9E65_00945 [QCL57183.1]
GTnc
  C9E65_09900 (WcaC) [QCL58789.1]
  C9E65_21620 (NfrB) [QCL60810.1]
  C9E65_20210 (NleB) [QCL60569.1]
  C9E65_04530 [QCL57826.1]
CE4+GH153
  C9E65_18435 [QCL60250.1]
CE8
  C9E65_20460 [QCL60608.1]
CE9
  C9E65_03665 (NagA) [QCL57677.1]
  C9E65_21005 [QCL60705.1]
CE11
  C9E65_24805 (LpxC) [QCL61382.1]
CEnc
  C9E65_25855 [QCL61572.1]
CBM34+GH13
  C9E65_22405 [QCL60953.1]
CBM48+GH13
  C9E65_02200 [QCL57414.1]
  C9E65_02205 [QCL57415.1]
CBM50
  C9E65_11965 [QCL59127.1]
  C9E65_05935 [QCL58073.1]
  C9E65_05190 [QCL57939.1]
  C9E65_06325 [QCL58140.1]